Na+-translocating NADH dehydrogenase in Glaesserella parasuis SH0165

Genome GCF_000021885.1 (Gammaproteobacteria); 7 of 7 orthologous groups present.

- NqrA, Na+-transporting NADH:ubiquinone oxidoreductase, subunit NqrA (COG1726; EC 7.2.1.1): HAPS_RS05235 (WP_015939612.1, 448 aa)
  a ubiquinone + n Na(+)(in) + NADH + H(+) = a ubiquinol + n Na(+)(out) + NAD(+)
- NqrB, Na+-transporting NADH:ubiquinone oxidoreductase, subunit NqrB (COG1805; EC 7.2.1.1): HAPS_RS05240 (WP_015939613.1, 412 aa)
  a ubiquinone + n Na(+)(in) + NADH + H(+) = a ubiquinol + n Na(+)(out) + NAD(+)
- NqrC, Na+-transporting NADH:ubiquinone oxidoreductase, subunit NqrC (COG2869; EC 7.2.1.1): HAPS_RS05245 (WP_015939614.1, 258 aa)
  a ubiquinone + n Na(+)(in) + NADH + H(+) = a ubiquinol + n Na(+)(out) + NAD(+)
- NqrD, Na+-transporting NADH:ubiquinone oxidoreductase, subunit NqrD (COG1347; EC 7.2.1.1): HAPS_RS05250 (WP_010786252.1, 207 aa)
  a ubiquinone + n Na(+)(in) + NADH + H(+) = a ubiquinol + n Na(+)(out) + NAD(+)
- NqrE, Na+-transporting NADH:ubiquinone oxidoreductase, subunit NqrE (COG2209; EC 7.2.1.1): HAPS_RS05255 (WP_005712442.1, 198 aa)
  a ubiquinone + n Na(+)(in) + NADH + H(+) = a ubiquinol + n Na(+)(out) + NAD(+)
- NqrF, Na+-transporting NADH:ubiquinone oxidoreductase, subunit NqrF (COG2871; EC 7.2.1.1): HAPS_RS05260 (WP_005712441.1, 410 aa)
  a ubiquinone + n Na(+)(in) + NADH + H(+) = a ubiquinol + n Na(+)(out) + NAD(+)
- NqrM, Na+-NQR maturation protein NqrM (COG2991): HAPS_RS00515 (WP_005711332.1, 84 aa)
